A KEGG organism pathway
Organism: Dipodomys merriami (Merriam's kangaroo rat) (Eukaryotes > Animals > Mammals > Rodents)
Derived from the reference map by orthology, which does not show that the pathway is active here.
Only part of this genome's gene assignments is listed here.

Interactions and regulation (reference wiring, genes placed by orthology)
- Key: -> activation, -| inhibition, => induced expression, =| repressed expression, --- binding, -+- dissociation, ..> indirect effect, -/- lost interaction, ... state change.
- Ptprc -> Hck/Lyn (dephosphorylation)
- Hck/Lyn -> Fcgr1a/138827300 [FCGR1A]; 138812110 [FCGR2A]; 138812202 [FCGR3]; Gab2 (phosphorylation)
- Gab2 --- Pik3ca group (Pik3ca, Pik3cb, Pik3cd, Pik3r3, Pik3r2, Pik3r1, 138827160 [PIK3CA_B_D])
- Pik3ca group -> Plcg1 (binding/association)
- Pik3ca group -> the complex of Dnm2 + Bin1/Amph (indirect effect)
- Pik3ca group -> Phosphatidylinositol-3,4,5-trisphosphate
- Phosphatidylinositol-3,4,5-trisphosphate --- Plcg1
- Phosphatidylinositol-3,4,5-trisphosphate -> Pld1/Pld2; Akt3/138811222 [AKT]
- Phosphatidylinositol-3,4,5-trisphosphate -> Myo10 (indirect effect)
- Akt3/138811222 [AKT] -> Rps6kb1/138818718 [RPS6KB]/138824368 [RPS6KB]
- Plcg1 -> D-myo-Inositol 1,4,5-trisphosphate; Diacylglycerol
- Diacylglycerol -> Prkcd/Prkce
- Prkcd/Prkce -| Marcks/Marcksl1 (phosphorylation)
- Prkcd/Prkce -> 138824822 [RAF1]; Pla2g6
- 138824822 [RAF1] -> Map2k1 (phosphorylation)
- Map2k1 -> Mapk1/138841723 [ERK] (phosphorylation)
- Mapk1/138841723 [ERK] -> Pla2g4d group (Pla2g4d, Pla2g4b, Pla2g4e, Pla2g4f, Pla2g4a, 138812174 [PLA2G4], 138812559 [PLA2G4])
- Pla2g4d group -> Arachidonate
- Pla2g6 -> Arachidonate
- Pld1/Pld2 -> Sphk1/Sphk2
- Pld1/Pld2 -> Phosphatidate
- Phosphatidate -> Pip5k1c group (Pip5k1c, Pip5k1b, 138821547 [PIP5K], 138827503 [PIP5K]); Plpp3 group (Plpp3, Plpp2, Plpp1, 138817495 [PLPP1_2_3])
- Plpp3 group -> Diacylglycerol
- Pip5k1c group -> 1-Phosphatidyl-D-myo-inositol 4,5-bisphosphate
- 1-Phosphatidyl-D-myo-inositol 4,5-bisphosphate --- Scin/138803180 [GSN] (indirect effect)
- 1-Phosphatidyl-D-myo-inositol 4,5-bisphosphate -> Was
- Was -> Actr2 group (Actr2, Actr3b, Actr3, Arpc5l, Arpc5, Arpc1a, Arpc1b, Arpc2, 138840926 [ARPC3], 138835568 [ARPC2])
- Sphk1/Sphk2 -> Sphingosine 1-phosphate
- 138812202 [FCGR3] --- Syk
- 138812202 [FCGR3] --- Crkl/138834341 [CRK] (indirect effect)
- Syk -> Pik3ca group; Plcg1 (phosphorylation)
- Syk -> Pld1/Pld2; Arf6/138839103 [ARF6]; Vav3/Vav1/Vav2 (indirect effect)
- Arf6/138839103 [ARF6] -> Pld1/Pld2; Pip5k1c group
- Vav3/Vav1/Vav2 -> Rac1/Rac2
- Vav3/Vav1/Vav2 -> Cdc42 (indirect effect)
- Cdc42 -> Was
- Rac1/Rac2 -> Pip5k1c group; Pak1
- Rac1/Rac2 -> Wasf1/Wasf2/Wasf3; Arf6/138839103 [ARF6] (indirect effect)
- Wasf1/Wasf2/Wasf3 -> Actr2 group
- Pak1 -> Limk1/Limk2 (phosphorylation)
- Limk1/Limk2 -| Cfl2/138824323 [CFL] (phosphorylation)
- Crkl/138834341 [CRK] -> Dock1 (binding/association)
- Dock1 -> Rac1/Rac2
- 138812110 [FCGR2A] --- Syk
- 138812110 [FCGR2A] --- Crkl/138834341 [CRK] (indirect effect)
- Fcgr1a/138827300 [FCGR1A] --- Syk
- Fcgr1a/138827300 [FCGR1A] --- Crkl/138834341 [CRK] (indirect effect)
- 138812200 [FCGR2B] --- Inpp5d/Inppl1
- Calcium cation -> Prkca/Prkcb/Prkcg; Scin/138803180 [GSN]
- Prkca/Prkcb/Prkcg -> Pla2g6; Ncf1
- Asap1 group (Asap1, Asap2, Asap3, 138811393 [ASAP]) -> Arf6/138839103 [ARF6]

Genes
- Pip5k1c (138813894): 1-phosphatidylinositol-4-phosphate 5-kinase [K00889; EC 2.7.1.68]
- 138821547: 1-phosphatidylinositol-4-phosphate 5-kinase [K00889; EC 2.7.1.68]
- 138827503: 1-phosphatidylinositol-4-phosphate 5-kinase [K00889; EC 2.7.1.68]
- Pip5k1b (138836976): 1-phosphatidylinositol-4-phosphate 5-kinase [K00889; EC 2.7.1.68]
- Pik3ca (138806468): phosphatidylinositol-4,5-bisphosphate 3-kinase catalytic subunit alpha/beta/delta [K00922; EC 2.7.1.153]
- Pik3cb (138816015): phosphatidylinositol-4,5-bisphosphate 3-kinase catalytic subunit alpha/beta/delta [K00922; EC 2.7.1.153]
- 138827160: phosphatidylinositol-4,5-bisphosphate 3-kinase catalytic subunit alpha/beta/delta [K00922; EC 2.7.1.153]
- Pik3cd (138838149): phosphatidylinositol-4,5-bisphosphate 3-kinase catalytic subunit alpha/beta/delta [K00922; EC 2.7.1.153]
- Plpp3 (138803304): phospholipid phosphatase [K01080; EC 3.1.3.4, 3.1.3.113, 3.1.3.114, 3.1.3.115]
- 138817495: phospholipid phosphatase [K01080; EC 3.1.3.4, 3.1.3.113, 3.1.3.114, 3.1.3.115]
- Plpp2 (138817837): phospholipid phosphatase [K01080; EC 3.1.3.4, 3.1.3.113, 3.1.3.114, 3.1.3.115]
- Plpp1 (138840793): phospholipid phosphatase [K01080; EC 3.1.3.4, 3.1.3.113, 3.1.3.114, 3.1.3.115]
- Pld1 (138806484): phospholipase D1/2 [K01115; EC 3.1.4.4]
- Pld2 (138813290): phospholipase D1/2 [K01115; EC 3.1.4.4]
- Plcg1 (138805170): phosphatidylinositol phospholipase C, gamma-1 [K01116; EC 3.1.4.11]
- Pik3r3 (138803392): phosphoinositide-3-kinase regulatory subunit alpha/beta/delta [K02649]
- Pik3r2 (138817677): phosphoinositide-3-kinase regulatory subunit alpha/beta/delta [K02649]
- Pik3r1 (138832963): phosphoinositide-3-kinase regulatory subunit alpha/beta/delta [K02649]
- Prkca (138807392): classical protein kinase C alpha type [K02677; EC 2.7.11.13]
- Inpp5d (138822039): phosphatidylinositol-3,4,5-trisphosphate 5-phosphatase 1 [K03084; EC 3.1.3.86]
- 138824822: RAF proto-oncogene serine/threonine-protein kinase isoform X1 [K04366; EC 2.7.11.1]
- Map2k1 (138808865): mitogen-activated protein kinase kinase 1 [K04368; EC 2.7.12.2]
- Mapk1 (138808266): mitogen-activated protein kinase 1 [K04371; EC 2.7.11.24]
- 138841723: mitogen-activated protein kinase 3 [K04371; EC 2.7.11.24]
- Rac1 (138834790): Ras-related C3 botulinum toxin substrate 1 [K04392]
- Cdc42 (138838333): cell division control protein 42 [K04393]
- Pak1 (138836372): p21-activated kinase 1 [K04409; EC 2.7.11.1]
- Crkl (138808280): C-crk adapter molecule crk [K04438]
- 138834341: C-crk adapter molecule crk [K04438]
- 138811222: RAC-beta serine/threonine-protein kinase [K04456; EC 2.7.11.1]
- Akt3 (138841229): RAC-gamma serine/threonine-protein kinase isoform X1 [K04456; EC 2.7.11.1]
- 138818718: ribosomal protein S6 kinase beta [K04688; EC 2.7.11.1]
- 138824368: ribosomal protein S6 kinase beta [K04688; EC 2.7.11.1]
- Rps6kb1 (138830609): ribosomal protein S6 kinase beta [K04688; EC 2.7.11.1]
- Sphk1 (138807481): sphingosine kinase [K04718; EC 2.7.1.91]
- Sphk2 (138812832): sphingosine kinase [K04718; EC 2.7.1.91]
- Vav3 (138817360): guanine nucleotide exchange factor VAV [K05730]
- Vav1 (138817835): guanine nucleotide exchange factor VAV [K05730]
- Vav2 (138822276): guanine nucleotide exchange factor VAV [K05730]
- Limk1 (138836893): LIM domain kinase 1 [K05743; EC 2.7.11.1]
- Limk2 (138808363): LIM domain kinase 2 [K05744; EC 2.7.11.1]
- Was (138840364): Wiskott-Aldrich syndrome protein [K05747]
- Wasf2 (138838237): WAS protein family, member 2 [K05748]
- Wasf1 (138819255): WAS protein family, member 1 [K05753]
- Arpc5l (138821287): actin related protein 2/3 complex, subunit 5 [K05754]
- Arpc5 (138835761): actin related protein 2/3 complex, subunit 5 [K05754]
- 138840926: actin-related protein 2/3 complex subunit 3 [K05756]
- Arpc1a (138834821): actin related protein 2/3 complex, subunit 1A/1B [K05757]
- Arpc1b (138834822): actin related protein 2/3 complex, subunit 1A/1B [K05757]
- Arpc2 (138823806): actin related protein 2/3 complex, subunit 2 [K05758]
- 138835568: actin related protein 2/3 complex, subunit 2 [K05758]
- 138824323: cofilin-1 [K05765]
- Cfl2 (138830111): cofilin-2 isoform X1 [K05765]
- 138803180: gelsolin-like isoform X1 [K05768]
- Scin (138809546): scinderin [K05768]
- Lyn (138805735): tyrosine-protein kinase Lyn [K05854; EC 2.7.10.2]
- Syk (138834702): spleen tyrosine kinase [K05855; EC 2.7.10.2]
- Prkcd (138824619): novel protein kinase C delta type [K06068; EC 2.7.11.13]
- Wasf3 (138814147): WAS protein family, member 3 [K06083]
- 138812202: low affinity immunoglobulin gamma Fc receptor III [K06463]
- 138812110: low affinity immunoglobulin gamma Fc receptor II-a [K06472]
- Ptprc (138841209): receptor-type tyrosine-protein phosphatase C [K06478; EC 3.1.3.48]
- 138827300: high affinity immunoglobulin gamma Fc receptor I [K06498]
- Fcgr1a (138827451): high affinity immunoglobulin gamma Fc receptor I [K06498]
- Rac2 (138811710): Ras-related C3 botulinum toxin substrate 2 [K07860]
- Arf6 (138830864): ADP-ribosylation factor 6 [K07941]
- 138839103: ADP-ribosylation factor 6 [K07941]
- Ncf1 (138836903): neutrophil cytosolic factor 1 [K08011]
- Gab2 (138836358): GRB2-associated-binding protein 2 [K08091]
- Hck (138816865): hemopoietic cell kinase [K08893; EC 2.7.10.2]
- Asap1 (138806008): Arf-GAP with SH3 domain, ANK repeat and PH domain-containing protein [K12488]
- 138811393: Arf-GAP with SH3 domain, ANK repeat and PH domain-containing protein [K12488]
- Asap2 (138822457): Arf-GAP with SH3 domain, ANK repeat and PH domain-containing protein [K12488]
- Asap3 (138838314): Arf-GAP with SH3 domain, ANK repeat and PH domain-containing protein [K12488]
- Myo10 (138841497): myosin X [K12559]
- 138812200: low affinity immunoglobulin gamma Fc receptor II-b [K12560]
- Marcks (138828675): myristoylated alanine-rich C-kinase substrate [K12561]
- Bin1 (138804920): amphiphysin [K12562]
- Amph (138811036): amphiphysin [K12562]
- Marcksl1 (138818027): MARCKS-related protein [K13536]
- Dock1 (138819830): dedicator of cytokinesis protein 1 [K13708]
- Inppl1 (138836433): phosphatidylinositol-3,4,5-trisphosphate 5-phosphatase 2 [K15909; EC 3.1.3.86]
- 138812174: cytosolic phospholipase A2 [K16342; EC 3.1.1.4]
- 138812559: cytosolic phospholipase A2 [K16342; EC 3.1.1.4]
- Pla2g4d (138816133): cytosolic phospholipase A2 [K16342; EC 3.1.1.4]
- Pla2g4b (138816149): cytosolic phospholipase A2 [K16342; EC 3.1.1.4]
- Pla2g4e (138816244): cytosolic phospholipase A2 [K16342; EC 3.1.1.4]
- Pla2g4f (138816246): cytosolic phospholipase A2 [K16342; EC 3.1.1.4]
- Pla2g4a (138835735): cytosolic phospholipase A2 [K16342; EC 3.1.1.4]
- Pla2g6 (138811739): calcium-independent phospholipase A2 [K16343; EC 3.1.1.4]
- Actr2 (138815243): actin-related protein 2 [K17260]
- Prkce (138829250): novel protein kinase C epsilon type [K18050; EC 2.7.11.13]
- Actr3b (138809961): actin-related protein 3 [K18584]
- Actr3 (138828344): actin-related protein 3 [K18584]
- Prkcb (138815053): classical protein kinase C beta type [K19662; EC 2.7.11.13]
- Prkcg (138812658): classical protein kinase C gamma type [K19663; EC 2.7.11.13]
- Dnm2 (138813802): dynamin 2 [K23484; EC 3.6.5.5]

This pathway is Fc gamma R-mediated phagocytosis - Dipodomys merriami (Merriam's kangaroo rat).
KEGG pathway dmer04666
Class: Organismal Systems > Immune system
